EMBL GEMs Nocardioides psychrotolerans CGMCC 1 11156: Amino acids and related molecules
Organism: Nocardioides psychrotolerans CGMCC 1 11156
6 reactions and 4 genes.
The model file names no subsystems; reactions are grouped by the subsystem or pathway that their identifiers have in BiGG, VMH, KEGG or MetaCyc, so a group may be only a fragment of its pathway.

reaction | equation | compartment | EC | gene rule | PMID
Acetylornithine deacetylase | N2-Acetyl-L-ornithine + H2O -> Acetate + L Ornithine | cytosol | 3.5.1.14, 3.5.1.16 | - | -
Ornithine transaminase | 2-Oxoglutarate + L Ornithine -> L-Glutamate + L-Glutamate 5-semialdehyde | cytosol | 2.6.1.13 | WP_091113163.1 | -
Dihydroxy acid dehydratase  2 3 dihydroxy 3 methylpentanoate | (R)-2,3-Dihydroxy-3-methylpentanoate -> H2O + R 2 Oxo 3 methylpentanoate | cytosol | - | - | -
Isoleucine dehydrogenase | H2O + L-Isoleucine + Nicotinamide adenine dinucleotide <-> H+ + Nicotinamide adenine dinucleotide - reduced + Ammonium + R 2 Oxo 3 methylpentanoate | cytosol | 1.4.1.20, 1.4.1.9 | WP_091113547.1 | -
Gamma glutamyltransferase | Reduced glutathione + H2O <-> Cys-Gly + L-Glutamate | extracellular space | 3.4.19, 3.4.19.13 | WP_091114900.1 | -
Imidazolonepropionase | H2O + 4-Imidazolone-5-propanoate -> N-Formimidoyl-L-glutamate | cytosol | 3.5.2, 3.5.2.7 | WP_091116862.1 | -